Transport reactions in Sarcophilus harrisii (part 9 of 20)
Subsystem of 9305 (GEMsforTrophicLevels), a genome-scale metabolic model of Sarcophilus harrisii. It holds 4114 reactions and 587 genes.

1363. Transport of 3-Hydroxy-L-Kynurenine (HKYNRtr)
   tryptophan [cytosol] + 3-hydroxy-L-kynurenine [extracellular] ⇌ 3-hydroxy-L-kynurenine [cytosol] + tryptophan [extracellular]
   Genes: SLC7A5

1364. Tyrptophan Transport by B0At3 (TRPB0AT3tc)
   chloride [extracellular] + Na+ [extracellular] + tryptophan [extracellular] → chloride [cytosol] + Na+ [cytosol] + tryptophan [cytosol]
   Genes: CLTRN and SLC6A18

1365. HMR_5546
   tyrosine [cytosol] + valine [extracellular] ⇌ tyrosine [extracellular] + valine [cytosol]
   Genes: SLC7A5
   Evidence: PMID 14770309, 14770310

1366. HMR_5074
   tyrosine [cytosol] ⇌ tyrosine [extracellular]
   Genes: (SLC3A2 and SLC7A8) or LOC100922597 or SLC16A10 or SLC7A5 or SLC36A1 or SLC7A1 or SLC7A2 or SLC7A7 or SLC43A1 or LOC100921121 or SLC43A2
   Evidence: PMID 12930836, 16288981, 911815, 10049700, 10574970, 11389679, 11557028, 11564694, 12824232, 14574404

1367. HMR_5318
   Na+ [extracellular] + tyrosine [extracellular] → Na+ [cytosol] + tyrosine [cytosol]
   Genes: SLC6A19

1368. HMR_5774
   Na+ [extracellular] + tyrosine [cytosol] + valine [extracellular] → Na+ [cytosol] + tyrosine [extracellular] + valine [cytosol]
   Genes: SLC7A6
   Evidence: PMID 14770309, 14770310

1369. HMR_5703
   Na+ [extracellular] + tyrosine [extracellular] + valine [cytosol] → Na+ [cytosol] + tyrosine [cytosol] + valine [extracellular]
   Genes: SLC7A6
   Evidence: PMID 14770309, 14770310

1370. HMR_5099
   tyrosine [cytosol] + H+ [inner mitochondria] → H+ [mitochondria] + tyrosine [mitochondria]
   Evidence: PMID 12930836, 16288981, 911815, 10049700, 10574970, 11389679, 11557028, 11564694, 12824232, 14574404

1371. Vesicular Transport (r1078)
   tyrosine [cytosol] → tyrosine [mitochondria]
   Evidence: PMID 10049700, 10574970, 11389679, 11557028, 11564694, 12824232, 12930836, 14574404, 16288981, 911815

1372. HMR_9598
   chloride [extracellular] + 2 Na+ [extracellular] + valine [extracellular] → chloride [cytosol] + 2 Na+ [cytosol] + valine [cytosol]
   Genes: SLC6A9

1373. HMR_5951
   ornithine [extracellular] + valine [cytosol] → ornithine [cytosol] + valine [extracellular]
   Genes: SLC7A9 and SLC7A6 and SLC3A1
   Evidence: PMID 14770309, 14770310

1374. Valine Transport by B0At3 (VALB0AT3tc)
   chloride [extracellular] + Na+ [extracellular] + valine [extracellular] → chloride [cytosol] + Na+ [cytosol] + valine [cytosol]
   Genes: CLTRN and SLC6A18

1375. HMR_5118
   valine [cytosol] + H+ [inner mitochondria] → H+ [mitochondria] + valine [mitochondria]

1376. Valine Reversible Mitochondrial Transport (VALt5m)
   valine [cytosol] ⇌ valine [mitochondria]
   Evidence: PMID 11004451

1377. Tyrosine Transport by B0At3 (TYRB0AT3tc)
   chloride [extracellular] + Na+ [extracellular] + tyrosine [extracellular] → chloride [cytosol] + Na+ [cytosol] + tyrosine [cytosol]
   Genes: CLTRN and SLC6A18

1378. HMR_5952
   ornithine [extracellular] + threonine [cytosol] → ornithine [cytosol] + threonine [extracellular]
   Genes: SLC7A9 and SLC7A6 and SLC3A1
   Evidence: PMID 14770309, 14770310

1379. HMR_5117
   threonine [cytosol] → threonine [mitochondria]
   Evidence: PMID 911815, 12930836, 16288981

1380. HMR_9597
   chloride [extracellular] + methionine [extracellular] + 2 Na+ [extracellular] → chloride [cytosol] + methionine [cytosol] + 2 Na+ [cytosol]
   Genes: SLC6A9

1381. Transport of Methionine by Y+Lat1 Or Y+Lat2 with Symporter of H (METyLATthc)
   arginine [cytosol] + H+ [extracellular] + methionine [extracellular] → arginine [extracellular] + H+ [cytosol] + methionine [cytosol]
   Genes: (SLC7A6 and SLC3A2) or (SLC3A2 and SLC7A7)
   Evidence: PMID 11546643, 18195088

1382. Methionine Transport by B0At3 (METB0AT3tc)
   chloride [extracellular] + methionine [extracellular] + Na+ [extracellular] → chloride [cytosol] + methionine [cytosol] + Na+ [cytosol]
   Genes: CLTRN and SLC6A18

1383. Transport of Phenylalanine by Y+Lat1 Or Y+Lat2 with Symport of H (PHEyLATthc)
   arginine [cytosol] + H+ [extracellular] + phenylalanine [extracellular] → arginine [extracellular] + H+ [cytosol] + phenylalanine [cytosol]
   Genes: (SLC7A6 and SLC3A2) or (SLC3A2 and SLC7A7)
   Evidence: PMID 11546643, 18195088

1384. HMR_5115
   phenylalanine [cytosol] + H+ [inner mitochondria] → H+ [mitochondria] + phenylalanine [mitochondria]

1385. HMR_5116
   phenylalanine [mitochondria] + H+ [inner mitochondria] → H+ [mitochondria] + phenylalanine [cytosol]

1386. Transport of Methyl-Histidine by System L Transport (Lat2) (3MHISt3), EC 3.1.1.4
   phenylalanine [cytosol] + 3-Methylhistidine [extracellular] ⇌ phenylalanine [extracellular] + 3-Methylhistidine [cytosol]
   Evidence: PMID 2506342

1387. Transport of Methyl-Histidine by System N Transport (3MHISt1), EC 3.1.1.4
   Na+ [cytosol] + 3-Methylhistidine [cytosol] ⇌ Na+ [extracellular] + 3-Methylhistidine [extracellular]
   Evidence: PMID 2506342

1388. Transport of Methyl-Histidine by System L Transport (Lat1) (3MHISt2), EC 3.1.1.4
   leucine [cytosol] + 3-Methylhistidine [extracellular] ⇌ leucine [extracellular] + 3-Methylhistidine [cytosol]
   Evidence: PMID 2506342

1389. Leucine Transport by B0At3 (LEUB0AT3tc)
   chloride [extracellular] + leucine [extracellular] + Na+ [extracellular] → chloride [cytosol] + leucine [cytosol] + Na+ [cytosol]
   Genes: CLTRN and SLC6A18

1390. Hydrolysis of Leucylleucine (LEULEULAPc), EC 3.4.13
   H2O + Leucylleucine ⇌ 2 leucine  (cytosol)
   Genes: LAP3
   Evidence: PMID 1908238, 1931152

1391. Transport of 3-O-Methyldopa (CE2176t)
   leucine [cytosol] + 3-O-methyldopa [extracellular] ⇌ 3-O-methyldopa [cytosol] + leucine [extracellular]
   Evidence: PMID 2095572

1392. Transport of 3-Methoxy-Tyrosine into Mitochondrial (CE2176tm)
   3-O-methyldopa [cytosol] → 3-O-methyldopa [mitochondria]

1393. Phenylalanine Transport by B0At3 (PHEB0AT3tc)
   chloride [extracellular] + Na+ [extracellular] + phenylalanine [extracellular] → chloride [cytosol] + Na+ [cytosol] + phenylalanine [cytosol]
   Genes: CLTRN and SLC6A18

1394. HMR_6321
   H+ [cytosol] + lysine [mitochondria] → H+ [mitochondria] + lysine [cytosol]
   Genes: SLC25A15
   Evidence: PMID 14598172, 8132483

1395. HMR_8917
   lysine [extracellular] + Na+ [extracellular] → lysine [cytosol] + Na+ [cytosol]
   Genes: LOC100914422

1396. HMR_9596
   chloride [extracellular] + lysine [extracellular] + 2 Na+ [extracellular] → chloride [cytosol] + lysine [cytosol] + 2 Na+ [cytosol]
   Genes: SLC6A9

1397. HMR_6384
   H+ [cytosol] + histidine [extracellular] + Na+ [extracellular] → H+ [extracellular] + histidine [cytosol] + Na+ [cytosol]
   Genes: SLC38A2 or ENSSHAG00000022637
   Evidence: PMID 12845534

1398. HMR 9593 (HMR_9593)
   chloride [extracellular] + histidine [extracellular] + 2 Na+ [extracellular] → chloride [cytosol] + histidine [cytosol] + 2 Na+ [cytosol]
   Genes: SLC6A9

1399. HMR_6379
   homoserine [extracellular] + Na+ [extracellular] → homoserine [cytosol] + Na+ [cytosol]
   Genes: SLC7A1 or SLC7A2
   Evidence: PMID 12845534, 10823827, 11452978, 15632147

1400. Transport of L-Homoserine, Mitochondrial (r2535m)
   homoserine [mitochondria] ⇌ homoserine [cytosol]

1401. HMR_6383
   H+ [cytosol] + homoserine [extracellular] + Na+ [extracellular] → H+ [extracellular] + homoserine [cytosol] + Na+ [cytosol]
   Genes: SLC7A1 or SLC7A2
   Evidence: PMID 12845534

1402. HMR_4982
   sarcosine [cytosol] ⇌ sarcosine [extracellular]
   Evidence: PMID 11004451, 4684694, 5096515, 7388024

1403. HMR_8731
   sarcosine [cytosol] ⇌ sarcosine [mitochondria]

1404. HMR_3850
   sarcosine [cytosol] ⇌ sarcosine [peroxisome]

1405. HMR_9616
   chloride [extracellular] + glycine [extracellular] + Na+ [extracellular] → chloride [cytosol] + glycine [cytosol] + Na+ [cytosol]
   Genes: SLC6A9 or SLC6A5

1406. Glutamine Transport by B0At3 (GLNB0AT3tc)
   chloride [extracellular] + glutamine [extracellular] + Na+ [extracellular] → chloride [cytosol] + glutamine [cytosol] + Na+ [cytosol]
   Genes: CLTRN and SLC6A18

1407. Diffusion of Putriscine into the Endothelial Cells (PTCRTD)
   putrescine [extracellular] ⇌ putrescine [cytosol]
   Evidence: PMID 9505881, 11564949

1408. HMR_4959
   putrescine [cytosol] ⇌ putrescine [mitochondria]
   Evidence: PMID 1526979

1409. Transport of Hydroxy-Proline (4HPROLTASCT1)
   alanine [extracellular] + Na+ [extracellular] + trans-4-hydroxy-L-proline [cytosol] → alanine [cytosol] + Na+ [cytosol] + trans-4-hydroxy-L-proline [extracellular]
   Genes: SLC1A4
   Evidence: PMID 14502423, 17475673

1410. Transport of L-Oh-Proline by the Apical Imino Amino Acid Transporters in Kidney And Intestine (4OHPROIMINOtc)
   chloride [extracellular] + 2 Na+ [extracellular] + trans-4-hydroxy-L-proline [extracellular] → chloride [cytosol] + 2 Na+ [cytosol] + trans-4-hydroxy-L-proline [cytosol]
   Genes: CLTRN
   Evidence: PMID 19657969, 15632147, 18195088, 18400692, 19184091

1411. Transport of Trans-4-Hydroxy-L-Proline (4HPRO_LTte)
   trans-4-hydroxy-L-proline [extracellular] ⇌ trans-4-hydroxy-L-proline [mitochondria]

1412. Alanine Transport by B0At3 (ALAB0AT3tc)
   alanine [extracellular] + chloride [extracellular] + Na+ [extracellular] → alanine [cytosol] + chloride [cytosol] + Na+ [cytosol]
   Genes: CLTRN and SLC6A18

1413. HMR_9601
   beta-alanine [extracellular] + chloride [extracellular] + 2 Na+ [extracellular] → beta-alanine [cytosol] + chloride [cytosol] + 2 Na+ [cytosol]
   Genes: SLC6A9 or SLC6A6

1414. HMR_7736
   ATP [cytosol] + 3 beta-alanine [cytosol] + H2O [cytosol] → ADP [cytosol] + 3 beta-alanine [extracellular] + H+ [cytosol] + Pi [cytosol]
   Genes: SLC32A1

1415. HMR_4952
   beta-alanine [extracellular] → beta-alanine [cytosol]
   Evidence: PMID 10721894, 11787643, 12269802, 12504794, 16955229, 17401668, 18599538, 3132542, 487087, 551321, 6418146, 7731061, 8010975, 8382624, 8654117, 8899554, 911815, 917262

1416. HMR_4953
   beta-alanine [cytosol] ⇌ beta-alanine [mitochondria]
   Evidence: PMID 10721894, 11787643, 12269802, 12504794, 16955229, 17401668, 18599538, 3132542, 487087, 551321, 6418146, 7731061, 8010975, 8382624, 8654117, 8899554, 911815, 917262

1417. B-Alanine Secretion via Secretory Vesicle (ATP Driven) (BALAVECSEC), EC 2.3.1.65
   ATP [cytosol] + beta-alanine [cytosol] + H2O [cytosol] → ADP [cytosol] + beta-alanine [extracellular] + H+ [cytosol] + Pi [cytosol]
   Genes: SLC32A1
   Evidence: PMID 12750892, 15383652

1418. HMR 9602 (HMR_9602)
   beta-alanine [extracellular] + 2 chloride [extracellular] + 3 Na+ [extracellular] → beta-alanine [cytosol] + 2 chloride [cytosol] + 3 Na+ [cytosol]
   Genes: SLC6A12

1419. Transport of Beta Alanine by Pat1 in Renal And Intestinal Cells (BALAPAT1tc)
   beta-alanine [extracellular] + H+ [extracellular] → beta-alanine [cytosol] + H+ [cytosol]
   Genes: LOC100922597 or SLC36A1 or LOC100921121
   Evidence: PMID 17123464, 18400692, 15345686, 18195088

1420. HMR 9603 (HMR_9603)
   betaine [extracellular] + 2 chloride [extracellular] + 3 Na+ [extracellular] → betaine [cytosol] + 2 chloride [cytosol] + 3 Na+ [cytosol]
   Genes: SLC6A12

1421. HMR 9613 (HMR_9613)
   4-aminobutyrate [extracellular] + chloride [extracellular] + 2 Na+ [extracellular] → 4-aminobutyrate [cytosol] + chloride [cytosol] + 2 Na+ [cytosol]
   Genes: SLC6A1 or SLC6A13 or SLC6A11

1422. HMR 9620 (HMR_9620)
   chloride [extracellular] + choline [extracellular] + Na+ [extracellular] → chloride [cytosol] + choline [cytosol] + Na+ [cytosol]
   Genes: ENSSHAG00000000023 or ENSSHAG00000023032 or LOC100933217

1423. HMR_4954
   choline [cytosol] ⇌ choline [extracellular]
   Genes: SLC44A3 or SLC44A2 or SLC44A5 or SLC44A4 or SLC44A1 or LOC100927176 or SLC22A2 or LOC100914422
   Evidence: PMID 16636297, 18632827, 8707261

1424. HMR_7734
   choline [extracellular] + Na+ [extracellular] → choline [cytosol] + Na+ [cytosol]
   Genes: ENSSHAG00000000023 or ENSSHAG00000023032 or LOC100933217

1425. HMR_8657
   choline [cytosol] ⇌ choline [mitochondria]

1426. HMR_8361
   choline [cytosol] ⇌ choline [nucleus]

1427. HMR_8524
   choline [cytosol] ⇌ choline [Golgi apparatus]

1428. HMR_8526
   choline [cytosol] ⇌ choline [endoplasmic reticulum]

1429. Chloride Transport via Hydroxide Antiport (2:1) (CLOHtex2), EC 2.7.3.2
   2 chloride [extracellular] + H2O [cytosol] → 2 chloride [cytosol] + H2O [extracellular]
   Genes: SLC26A6
   Evidence: PMID 12759755

1430. Neurotransmitter:Sodium Symporter (Nss) Tcdb:2.A.22.3.3 (r1540), EC 2.3.1.86
   chloride [extracellular] + Na+ [extracellular] + taurine [extracellular] → chloride [cytosol] + Na+ [cytosol] + taurine [cytosol]
   Genes: SLC6A6
   Evidence: PMID 12719981

1431. HMR_4986
   taurine [cytosol] ⇌ taurine [peroxisome]
   Genes: SLC6A6

1432. HMR_5452
   Na+ [cytosol] + taurine [cytosol] ⇌ Na+ [peroxisome] + taurine [peroxisome]
   Genes: SLC6A6

1433. Secretion of Taurine (TAURCHAe)
   taurine [cytosol] → taurine [extracellular]
   Evidence: PMID 14992263

1434. HMR_5451
   2 Na+ [extracellular] + taurine [extracellular] → 2 Na+ [cytosol] + taurine [cytosol]
   Genes: SLC6A6

1435. Transport of Taurine by Pat1 (TAUPAT1c)
   H+ [extracellular] + taurine [extracellular] → H+ [cytosol] + taurine [cytosol]
   Genes: LOC100922597 or SLC36A1 or LOC100921121
   Evidence: PMID 19074966, 18195088, 18400692, 15345686, 17123464

1436. Transport of Guanidinoacetic Acid (GUDACtr)
   chloride [extracellular] + 2 Na+ [extracellular] + guanidinoacetate [extracellular] → chloride [cytosol] + guanidinoacetate [cytosol] + 2 Na+ [cytosol]

1437. Transport of Guanidinoacetic Acid (GUDACtr2)
   guanidinoacetate [extracellular] ⇌ guanidinoacetate [cytosol]

1438. Transport of L-Cysteate, Diffusion (LCYSTtm)
   L-cysteate [cytosol] → L-cysteate [mitochondria]

1439. HMR_6272
   prostaglandin G2 [cytosol] ⇌ prostaglandin G2 [extracellular]
   Genes: LOC100922431
   Evidence: PMID 12883891, 12856180, 11023036, 1554704, 18021224, 4553030, 793184, 8725559, 8781017, 12739169

1440. HMR 1306 (HMR_1306)
   prostaglandin G2 [cytosol] ⇌ prostaglandin G2 [endoplasmic reticulum]

1441. HMR_6271
   prostaglandin F2beta [cytosol] ⇌ prostaglandin F2beta [extracellular]
   Genes: LOC100922431
   Evidence: PMID 12883891, 12856180, 11023036, 1554704, 18021224, 4553030, 793184, 8725559, 8781017, 12739169

1442. HMR_6270
   prostaglandin F1alpha [cytosol] ⇌ prostaglandin F1alpha [extracellular]
   Genes: LOC100922431
   Evidence: PMID 12883891, 12856180, 11023036, 1554704, 18021224, 4553030, 793184, 8725559, 8781017, 12739169

1443. HMR_6248
   estrone 3-sulfate [extracellular] → estrone 3-sulfate [cytosol]
   Genes: SLCO2B1
   Evidence: PMID 12883891, 12856180, 11023036, 1554704, 18021224, 4553030, 793184, 8725559, 8781017, 12739169

1444. HMR_7946
   estrone 3-sulfate [extracellular] + 2 Na+ [extracellular] → estrone 3-sulfate [cytosol] + 2 Na+ [cytosol]
   Genes: SLC10A1 or SLC10A2

1445. HMR_5443
   ATP [cytosol] + glutathionyl-leukotriene C4 [cytosol] + H2O [cytosol] → ADP [cytosol] + glutathionyl-leukotriene C4 [extracellular] + H+ [cytosol] + Pi [cytosol]
   Genes: ABCC5

1446. HMR_8943, EC 6.2.1.-
   arachidonate [extracellular] + Na+ [extracellular] → arachidonate [cytosol] + Na+ [cytosol]
   Genes: SLC27A4 or SLC27A1

1447. Arachidonate (N-C18:1) Transport by FATP (ARACHDFATPtc)
   arachidonate [extracellular] + ATP [cytosol] + CoA [cytosol] → AMP [cytosol] + arachidonyl-CoA [cytosol] + PPi [cytosol]
   Genes: SLC27A4 or SLC27A1

1448. HMR_3014
   arachidonyl-CoA [cytosol] + ATP [cytosol] + H2O [cytosol] → ADP [cytosol] + arachidonyl-CoA [peroxisome] + H+ [cytosol] + Pi [cytosol]
   Genes: SRPK3 or PDZD4 or L1CAM or DUSP9 or PNCK or SLC6A8 or BCAP31 or ABCD1 or PLXNB3 or LOC100923853 or SSR4
   Evidence: PMID 18619829

1449. Fatty Acid Intracellular Transport (ARACHDCOAtx), EC 2.3.1.21
   arachidonyl-CoA [cytosol] ⇌ arachidonyl-CoA [peroxisome]

1450. HMR_8660
   cholate [extracellular] + 2 Na+ [extracellular] → cholate [cytosol] + 2 Na+ [cytosol]
   Genes: SLC10A1 or SLC10A2

1451. Cholate Coenzyme A Ligase (HMR_1666), EC 6.2.1.7
   cholate [mitochondria] → cholate [cytosol]
   Genes: SLC27A5 or SLC27A2
   Evidence: PMID 12543708

1452. HMR_1679
   5beta-cholestane-3alpha,7alpha-diol [cytosol] ⇌ 5beta-cholestane-3alpha,7alpha-diol [mitochondria]
   Evidence: PMID 12543708

1453. HMR_1694, EC 2.3.1.176, 2.3.1.16
   3alpha,7alpha-dihydroxy-5beta-cholestanate [cytosol] ⇌ 3alpha,7alpha-dihydroxy-5beta-cholestanate [mitochondria]
   Genes: ACAA2 or MYO5B or ENSSHAG00000006345 or HADHB
   Evidence: PMID 12543708

1454. Lipid, Flip-Flop Intracellular Transport (DHCHOLESTANATEtm), EC 4.1.1.34
   3alpha,7alpha-dihydroxy-5beta-cholestanate [mitochondria] ⇌ 3alpha,7alpha-dihydroxy-5beta-cholestanate [peroxisome]
   Evidence: PMID 12840657

1455. HMR_1695
   3alpha,7alpha-dihydroxy-5beta-cholestanate [cytosol] ⇌ 3alpha,7alpha-dihydroxy-5beta-cholestanate [endoplasmic reticulum]
   Evidence: PMID 12543708

1456. HMR_1696
   3alpha,7alpha-dihydroxy-5beta-cholestanate [cytosol] + ATP [cytosol] + H2O [cytosol] → 3alpha,7alpha-dihydroxy-5beta-cholestanate [peroxisome] + ADP [cytosol] + H+ [cytosol] + Pi [cytosol]
   Genes: ABCD3
   Evidence: PMID 17173541

1457. HMR 1701 (HMR_1701)
   25(R)DHCA-CoA [cytosol] ⇌ 25(R)DHCA-CoA [peroxisome]
   Evidence: PMID 12543708

1458. HMR_1702
   25(R)DHCA-CoA [endoplasmic reticulum] + 2 ATP [endoplasmic reticulum] + 2 H2O [endoplasmic reticulum] → 25(R)DHCA-CoA [peroxisome] + 2 ADP [endoplasmic reticulum] + 2 H+ [endoplasmic reticulum] + 2 Pi [endoplasmic reticulum]
   Evidence: PMID 12543708, 17034878

1459. HMR_1717
   chenodeoxycholoyl-CoA [cytosol] ⇌ chenodeoxycholoyl-CoA [peroxisome]
   Evidence: PMID 10884298, 6469982

1460. HMR_1725
   chenodeoxycholoyl-CoA [cytosol] ⇌ chenodeoxycholoyl-CoA [endoplasmic reticulum]
   Evidence: PMID 10884298, 6469982

1461. HMR 1744 (HMR_1744)
   5beta-cholestan-3alpha,7alpha,12alpha,24(S)-tetrol [cytosol] → 5beta-cholestan-3alpha,7alpha,12alpha,24(S)-tetrol [mitochondria]
   Evidence: PMID 12543708

1462. HMR 1745 (HMR_1745)
   5beta-cholestan-3alpha,7alpha,24(S)-triol [cytosol] → 5beta-cholestan-3alpha,7alpha,24(S)-triol [mitochondria]
   Evidence: PMID 12543708

1463. HMR 1752 (HMR_1752)
   tetraHCA [mitochondria] → tetraHCA [cytosol]
   Evidence: PMID 12543708

1464. HMR 1753 (HMR_1753)
   3,7,24THCA [mitochondria] → 3,7,24THCA [cytosol]
   Evidence: PMID 12543708

1465. HMR 1758 (HMR_1758)
   25(R)TetraHCA-CoA [cytosol] → 25(R)TetraHCA-CoA [peroxisome]
   Evidence: PMID 12543708

1466. HMR 1759 (HMR_1759)
   3,7,24THCA-CoA [cytosol] → 3,7,24THCA-CoA [peroxisome]
   Evidence: PMID 12543708

1467. HMR 1764 (HMR_1764)
   27-hydroxycholesterol [cytosol] ⇌ 27-hydroxycholesterol [mitochondria]

1468. HMR_1772
   5beta-cholestane-3alpha,7alpha,12alpha,26-tetrol [cytosol] ⇌ 5beta-cholestane-3alpha,7alpha,12alpha,26-tetrol [mitochondria]
   Evidence: PMID 12543708

1469. HMR_1774
   5beta-cholestane-3alpha,7alpha,26-triol [cytosol] → 5beta-cholestane-3alpha,7alpha,26-triol [mitochondria]
   Evidence: PMID 12543708

1470. HMR_1854
   chenodiol [cytosol] ⇌ chenodiol [endoplasmic reticulum]
   Evidence: PMID 15975683

1471. HMR_1857
   2 ATP [peroxisome] + 2 H2O [peroxisome] + taurocholate [peroxisome] → 2 ADP [peroxisome] + 2 H+ [peroxisome] + 2 Pi [peroxisome] + taurocholate [extracellular]
   Evidence: PMID 12663868, 14716480, 15209530, 15297262, 1599411, 17416343, 9068608

1472. HMR_1855
   Na+ [extracellular] + taurocholate [extracellular] → Na+ [cytosol] + taurocholate [cytosol]
   Genes: SLC10A1
   Evidence: PMID 6469982

1473. Bile Acid Intracellular Transport (TCHOLAte), EC 6.2.1.5
   taurocholate [extracellular] ⇌ taurocholate [cytosol]

1474. Bile Acid Intracellular Transport (TCHOLAtx), EC 3.2.1.26
   taurocholate [peroxisome] ⇌ taurocholate [cytosol]

1475. HMR_1861
   2 ATP [peroxisome] + 2 H2O [peroxisome] + taurochenodeoxycholate [peroxisome] → 2 ADP [peroxisome] + 2 H+ [peroxisome] + 2 Pi [peroxisome] + taurochenodeoxycholate [extracellular]
   Evidence: PMID 15297262, 17416343

1476. Bile Acid Intracellular Transport (TDCHOLAte), EC 4.2.1.17
   taurochenodeoxycholate [extracellular] ⇌ taurochenodeoxycholate [cytosol]

1477. Bile Acid Intracellular Transport (TDCHOLAtx)
   taurochenodeoxycholate [peroxisome] ⇌ taurochenodeoxycholate [cytosol]

1478. HMR_4271, EC 1.6.1.1, 1.6.1.2
   NADH [mitochondria] + NADP+ [mitochondria] + H+ [inner mitochondria] → H+ [mitochondria] + NAD+ [mitochondria] + NADPH [mitochondria]
   Genes: NNT
   Evidence: PMID 10216162, 12223207

1479. HMR_9585
   H+ [cytosol] + quinidine [extracellular] → H+ [extracellular] + quinidine [cytosol]
   Genes: SLC67A1

1480. HMR_9586
   Mg2+ [extracellular] → Mg2+ [cytosol]
   Genes: SLC41A2 or SLC41A1

1481. HMR_9587
   Cu2+ [extracellular] → Cu2+ [cytosol]
   Genes: ENSSHAG00000007760 or ENSSHAG00000021987 or SLC31A1

1482. HMR_0004
   1-acylglycerol-chylomicron pool [extracellular] → 1-acylglycerol-chylomicron pool [cytosol]

1483. HMR 0015 (HMR_0015)
   NEFA blood pool in → 0.0048 (10Z)-heptadecenoic acid + 0.0016 (11Z,14Z)-eicosadienoic acid + 0.0016 (11Z,14Z,17Z)-eicosatrienoic acid + 0.0001 (13Z)-eicosenoic acid + 0.0001 (13Z)-octadecenoic acid + 0.0001 (13Z,16Z)-docosadienoic acid + 0.0001 (4Z,7Z,10Z,13Z,16Z)-DPA + 0.0001 (6Z,9Z)-octadecadienoic acid + 0.0001 (6Z,9Z,12Z,15Z,18Z)-TPA + 0.0001 (6Z,9Z,12Z,15Z,18Z,21Z)-THA + 0.0001 (7Z)-octadecenoic acid + 0.0001 (7Z)-tetradecenoic acid + 0.0001 (9E)-tetradecenoic acid + 0.0001 (9Z,12Z,15Z,18Z)-TTA + 0.0001 (9Z,12Z,15Z,18Z,21Z)-TPA + 0.0001 10,13,16,19-docosatetraenoic acid + 0.0001 10,13,16-docosatriynoic acid + 0.0001 12,15,18,21-tetracosatetraenoic acid + 0.0001 13,16,19-docosatrienoic acid + 0.0001 7-palmitoleic acid + 0.0001 8,11-eicosadienoic acid + 0.0001 9-eicosenoic acid + 0.0001 9-heptadecylenic acid + 0.0017 adrenic acid + 0.0137 arachidonate + 0.0007 behenic acid + 0.0005 cerotic acid + 0.0001 cis-cetoleic acid + 0.0002 cis-erucic acid + 0.0001 cis-gondoic acid + 0.0001 cis-vaccenic acid + 0.0046 DHA + 0.0025 dihomo-gamma-linolenate + 0.0019 DPA + 0.0011 eicosanoate + 0.0001 elaidate + 0.002 EPA + 0.0048 gamma-linolenate + 0.0001 henicosanoic acid + 0.0034 lauric acid + 0.0012 lignocerate + 0.071 linoleate + 0.0005 linolenate + 0.0056 margaric acid + 0.0005 mead acid + 0.0283 myristic acid + 0.0003 nervonic acid + 0.0001 nonadecylic acid + 0.3746 oleate + 0.0001 omega-3-arachidonic acid + 0.2949 palmitate + 0.0686 palmitolate + 0.003 pentadecylic acid + 0.0001 physeteric acid + 0.1031 stearate + 0.0001 stearidonic acid + 0.0002 tricosanoic acid + 0.0001 tridecylic acid + 0.0001 ximenic acid  (extracellular)

1484. HMR 0240 (HMR_0240)
   (10Z)-heptadecenoic acid [extracellular] → (10Z)-heptadecenoic acid [cytosol]
   Genes: SLC27A4 or FABP6 or CD36 or FABP3 or FABP2 or SLC27A1 or FABP4 or FABP9 or ENSSHAG00000023439 or ENSSHAG00000025580 or FABP1

1485. HMR 0243 (HMR_0243)
   (10Z)-heptadecenoic acid [cytosol] + ATP [cytosol] + H2O [cytosol] → (10Z)-heptadecenoic acid [extracellular] + ADP [cytosol] + H+ [cytosol] + Pi [cytosol]
   Genes: ABCA1

1486. HMR 0428 (HMR_0428)
   (11Z,14Z)-eicosadienoic acid [extracellular] → (11Z,14Z)-eicosadienoic acid [cytosol]
   Genes: SLC27A4 or FABP6 or CD36 or FABP3 or FABP2 or SLC27A1 or FABP4 or FABP9 or ENSSHAG00000023439 or ENSSHAG00000025580 or FABP1

1487. HMR 0431 (HMR_0431)
   (11Z,14Z)-eicosadienoic acid [cytosol] + ATP [cytosol] + H2O [cytosol] → (11Z,14Z)-eicosadienoic acid [extracellular] + ADP [cytosol] + H+ [cytosol] + Pi [cytosol]
   Genes: ABCA1

1488. HMR 0380 (HMR_0380)
   (11Z,14Z,17Z)-eicosatrienoic acid [extracellular] → (11Z,14Z,17Z)-eicosatrienoic acid [cytosol]
   Genes: SLC27A4 or FABP6 or CD36 or FABP3 or FABP2 or SLC27A1 or FABP4 or FABP9 or ENSSHAG00000023439 or ENSSHAG00000025580 or FABP1

1489. HMR 0383 (HMR_0383)
   (11Z,14Z,17Z)-eicosatrienoic acid [cytosol] + ATP [cytosol] + H2O [cytosol] → (11Z,14Z,17Z)-eicosatrienoic acid [extracellular] + ADP [cytosol] + H+ [cytosol] + Pi [cytosol]
   Genes: ABCA1

1490. HMR 0288 (HMR_0288)
   (13Z)-eicosenoic acid [extracellular] → (13Z)-eicosenoic acid [cytosol]
   Genes: SLC27A4 or FABP6 or CD36 or FABP3 or FABP2 or SLC27A1 or FABP4 or FABP9 or ENSSHAG00000023439 or ENSSHAG00000025580 or FABP1

1491. HMR 0291 (HMR_0291)
   (13Z)-eicosenoic acid [cytosol] + ATP [cytosol] + H2O [cytosol] → (13Z)-eicosenoic acid [extracellular] + ADP [cytosol] + H+ [cytosol] + Pi [cytosol]
   Genes: ABCA1

1492. HMR 0254 (HMR_0254)
   (13Z)-octadecenoic acid [extracellular] → (13Z)-octadecenoic acid [cytosol]
   Genes: SLC27A4 or FABP6 or CD36 or FABP3 or FABP2 or SLC27A1 or FABP4 or FABP9 or ENSSHAG00000023439 or ENSSHAG00000025580 or FABP1

1493. HMR 0257 (HMR_0257)
   (13Z)-octadecenoic acid [cytosol] + ATP [cytosol] + H2O [cytosol] → (13Z)-octadecenoic acid [extracellular] + ADP [cytosol] + H+ [cytosol] + Pi [cytosol]
   Genes: ABCA1

1494. HMR 0432 (HMR_0432)
   (13Z,16Z)-docosadienoic acid [extracellular] → (13Z,16Z)-docosadienoic acid [cytosol]
   Genes: SLC27A4 or FABP6 or CD36 or FABP3 or FABP2 or SLC27A1 or FABP4 or FABP9 or ENSSHAG00000023439 or ENSSHAG00000025580 or FABP1

1495. HMR 0435 (HMR_0435)
   (13Z,16Z)-docosadienoic acid [cytosol] + ATP [cytosol] + H2O [cytosol] → (13Z,16Z)-docosadienoic acid [extracellular] + ADP [cytosol] + H+ [cytosol] + Pi [cytosol]
   Genes: ABCA1

1496. HMR_0424
   (4Z,7Z,10Z,13Z,16Z)-DPA [extracellular] → (4Z,7Z,10Z,13Z,16Z)-DPA [cytosol]
   Genes: SLC27A4 or FABP6 or CD36 or FABP3 or FABP2 or SLC27A1 or FABP4 or FABP9 or ENSSHAG00000023439 or ENSSHAG00000025580 or FABP1

1497. HMR 0427 (HMR_0427)
   (4Z,7Z,10Z,13Z,16Z)-DPA [cytosol] + ATP [cytosol] + H2O [cytosol] → (4Z,7Z,10Z,13Z,16Z)-DPA [extracellular] + ADP [cytosol] + H+ [cytosol] + Pi [cytosol]
   Genes: ABCA1

1498. HMR_0274
   (6Z,9Z)-octadecadienoic acid [extracellular] → (6Z,9Z)-octadecadienoic acid [cytosol]
   Genes: SLC27A4 or FABP6 or CD36 or FABP3 or FABP2 or SLC27A1 or FABP4 or FABP9 or ENSSHAG00000023439 or ENSSHAG00000025580 or FABP1

1499. HMR 0277 (HMR_0277)
   (6Z,9Z)-octadecadienoic acid [cytosol] + ATP [cytosol] + H2O [cytosol] → (6Z,9Z)-octadecadienoic acid [extracellular] + ADP [cytosol] + H+ [cytosol] + Pi [cytosol]
   Genes: ABCA1

1500. HMR_0420
   (6Z,9Z,12Z,15Z,18Z)-TPA [extracellular] → (6Z,9Z,12Z,15Z,18Z)-TPA [cytosol]
   Genes: SLC27A4 or FABP6 or CD36 or FABP3 or FABP2 or SLC27A1 or FABP4 or FABP9 or ENSSHAG00000023439 or ENSSHAG00000025580 or FABP1

1501. HMR 0423 (HMR_0423)
   (6Z,9Z,12Z,15Z,18Z)-TPA [cytosol] + ATP [cytosol] + H2O [cytosol] → (6Z,9Z,12Z,15Z,18Z)-TPA [extracellular] + ADP [cytosol] + H+ [cytosol] + Pi [cytosol]
   Genes: ABCA1

1502. HMR_0372
   (6Z,9Z,12Z,15Z,18Z,21Z)-THA [extracellular] → (6Z,9Z,12Z,15Z,18Z,21Z)-THA [cytosol]
   Genes: SLC27A4 or FABP6 or CD36 or FABP3 or FABP2 or SLC27A1 or FABP4 or FABP9 or ENSSHAG00000023439 or ENSSHAG00000025580 or FABP1

1503. HMR 0375 (HMR_0375)
   (6Z,9Z,12Z,15Z,18Z,21Z)-THA [cytosol] + ATP [cytosol] + H2O [cytosol] → (6Z,9Z,12Z,15Z,18Z,21Z)-THA [extracellular] + ADP [cytosol] + H+ [cytosol] + Pi [cytosol]
   Genes: ABCA1

1504. HMR 0270 (HMR_0270)
   (7Z)-octadecenoic acid [extracellular] → (7Z)-octadecenoic acid [cytosol]
   Genes: SLC27A4 or FABP6 or CD36 or FABP3 or FABP2 or SLC27A1 or FABP4 or FABP9 or ENSSHAG00000023439 or ENSSHAG00000025580 or FABP1

1505. HMR 0273 (HMR_0273)
   (7Z)-octadecenoic acid [cytosol] + ATP [cytosol] + H2O [cytosol] → (7Z)-octadecenoic acid [extracellular] + ADP [cytosol] + H+ [cytosol] + Pi [cytosol]
   Genes: ABCA1

1506. HMR 0203 (HMR_0203)
   (7Z)-tetradecenoic acid [extracellular] → (7Z)-tetradecenoic acid [cytosol]
   Genes: SLC27A4 or FABP6 or CD36 or FABP3 or FABP2 or SLC27A1 or FABP4 or FABP9 or ENSSHAG00000023439 or ENSSHAG00000025580 or FABP1

1507. HMR 0207 (HMR_0207)
   (7Z)-tetradecenoic acid [cytosol] + ATP [cytosol] + H2O [cytosol] → (7Z)-tetradecenoic acid [extracellular] + ADP [cytosol] + H+ [cytosol] + Pi [cytosol]
   Genes: ABCA1

1508. HMR_0199
   (9E)-tetradecenoic acid [extracellular] → (9E)-tetradecenoic acid [cytosol]
   Genes: SLC27A4 or FABP6 or CD36 or FABP3 or FABP2 or SLC27A1 or FABP4 or FABP9 or ENSSHAG00000023439 or ENSSHAG00000025580 or FABP1

1509. HMR_0202
   (9E)-tetradecenoic acid [cytosol] + ATP [cytosol] + H2O [cytosol] → (9E)-tetradecenoic acid [extracellular] + ADP [cytosol] + H+ [cytosol] + Pi [cytosol]
   Genes: ABCA1

1510. HMR_0416
   (9Z,12Z,15Z,18Z)-TTA [extracellular] → (9Z,12Z,15Z,18Z)-TTA [cytosol]
   Genes: SLC27A4 or FABP6 or CD36 or FABP3 or FABP2 or SLC27A1 or FABP4 or FABP9 or ENSSHAG00000023439 or ENSSHAG00000025580 or FABP1

1511. HMR 0419 (HMR_0419)
   (9Z,12Z,15Z,18Z)-TTA [cytosol] + ATP [cytosol] + H2O [cytosol] → (9Z,12Z,15Z,18Z)-TTA [extracellular] + ADP [cytosol] + H+ [cytosol] + Pi [cytosol]
   Genes: ABCA1

1512. HMR_0368
   (9Z,12Z,15Z,18Z,21Z)-TPA [extracellular] → (9Z,12Z,15Z,18Z,21Z)-TPA [cytosol]
   Genes: SLC27A4 or FABP6 or CD36 or FABP3 or FABP2 or SLC27A1 or FABP4 or FABP9 or ENSSHAG00000023439 or ENSSHAG00000025580 or FABP1

1513. HMR 0371 (HMR_0371)
   (9Z,12Z,15Z,18Z,21Z)-TPA [cytosol] + ATP [cytosol] + H2O [cytosol] → (9Z,12Z,15Z,18Z,21Z)-TPA [extracellular] + ADP [cytosol] + H+ [cytosol] + Pi [cytosol]
   Genes: ABCA1

1514. HMR 0388 (HMR_0388)
   10,13,16,19-docosatetraenoic acid [extracellular] → 10,13,16,19-docosatetraenoic acid [cytosol]
   Genes: SLC27A4 or FABP6 or CD36 or FABP3 or FABP2 or SLC27A1 or FABP4 or FABP9 or ENSSHAG00000023439 or ENSSHAG00000025580 or FABP1

1515. HMR 0391 (HMR_0391)
   10,13,16,19-docosatetraenoic acid [cytosol] + ATP [cytosol] + H2O [cytosol] → 10,13,16,19-docosatetraenoic acid [extracellular] + ADP [cytosol] + H+ [cytosol] + Pi [cytosol]
   Genes: ABCA1

1516. HMR 0436 (HMR_0436)
   10,13,16-docosatriynoic acid [extracellular] → 10,13,16-docosatriynoic acid [cytosol]
   Genes: SLC27A4 or FABP6 or CD36 or FABP3 or FABP2 or SLC27A1 or FABP4 or FABP9 or ENSSHAG00000023439 or ENSSHAG00000025580 or FABP1

1517. HMR 0439 (HMR_0439)
   10,13,16-docosatriynoic acid [cytosol] + ATP [cytosol] + H2O [cytosol] → 10,13,16-docosatriynoic acid [extracellular] + ADP [cytosol] + H+ [cytosol] + Pi [cytosol]
   Genes: ABCA1

1518. HMR 0392 (HMR_0392)
   12,15,18,21-tetracosatetraenoic acid [extracellular] → 12,15,18,21-tetracosatetraenoic acid [cytosol]
   Genes: SLC27A4 or FABP6 or CD36 or FABP3 or FABP2 or SLC27A1 or FABP4 or FABP9 or ENSSHAG00000023439 or ENSSHAG00000025580 or FABP1

1519. HMR 0395 (HMR_0395)
   12,15,18,21-tetracosatetraenoic acid [cytosol] + ATP [cytosol] + H2O [cytosol] → 12,15,18,21-tetracosatetraenoic acid [extracellular] + ADP [cytosol] + H+ [cytosol] + Pi [cytosol]
   Genes: ABCA1

1520. HMR 0384 (HMR_0384)
   13,16,19-docosatrienoic acid [extracellular] → 13,16,19-docosatrienoic acid [cytosol]
   Genes: SLC27A4 or FABP6 or CD36 or FABP3 or FABP2 or SLC27A1 or FABP4 or FABP9 or ENSSHAG00000023439 or ENSSHAG00000025580 or FABP1

1521. HMR 0387 (HMR_0387)
   13,16,19-docosatrienoic acid [cytosol] + ATP [cytosol] + H2O [cytosol] → 13,16,19-docosatrienoic acid [extracellular] + ADP [cytosol] + H+ [cytosol] + Pi [cytosol]
   Genes: ABCA1

1522. HMR 0232 (HMR_0232)
   7-palmitoleic acid [extracellular] → 7-palmitoleic acid [cytosol]
   Genes: SLC27A4 or FABP6 or CD36 or FABP3 or FABP2 or SLC27A1 or FABP4 or FABP9 or ENSSHAG00000023439 or ENSSHAG00000025580 or FABP1

1523. HMR 0235 (HMR_0235)
   7-palmitoleic acid [cytosol] + ATP [cytosol] + H2O [cytosol] → 7-palmitoleic acid [extracellular] + ADP [cytosol] + H+ [cytosol] + Pi [cytosol]
   Genes: ABCA1

1524. HMR 0300 (HMR_0300)
   8,11-eicosadienoic acid [extracellular] → 8,11-eicosadienoic acid [cytosol]
   Genes: SLC27A4 or FABP6 or CD36 or FABP3 or FABP2 or SLC27A1 or FABP4 or FABP9 or ENSSHAG00000023439 or ENSSHAG00000025580 or FABP1

1525. HMR 0303 (HMR_0303)
   8,11-eicosadienoic acid [cytosol] + ATP [cytosol] + H2O [cytosol] → 8,11-eicosadienoic acid [extracellular] + ADP [cytosol] + H+ [cytosol] + Pi [cytosol]
   Genes: ABCA1

1526. HMR 0296 (HMR_0296)
   9-eicosenoic acid [extracellular] → 9-eicosenoic acid [cytosol]
   Genes: SLC27A4 or FABP6 or CD36 or FABP3 or FABP2 or SLC27A1 or FABP4 or FABP9 or ENSSHAG00000023439 or ENSSHAG00000025580 or FABP1

1527. HMR 0299 (HMR_0299)
   9-eicosenoic acid [cytosol] + ATP [cytosol] + H2O [cytosol] → 9-eicosenoic acid [extracellular] + ADP [cytosol] + H+ [cytosol] + Pi [cytosol]
   Genes: ABCA1

1528. HMR 0244 (HMR_0244)
   9-heptadecylenic acid [extracellular] → 9-heptadecylenic acid [cytosol]
   Genes: SLC27A4 or FABP6 or CD36 or FABP3 or FABP2 or SLC27A1 or FABP4 or FABP9 or ENSSHAG00000023439 or ENSSHAG00000025580 or FABP1

1529. HMR 0247 (HMR_0247)
   9-heptadecylenic acid [cytosol] + ATP [cytosol] + H2O [cytosol] → 9-heptadecylenic acid [extracellular] + ADP [cytosol] + H+ [cytosol] + Pi [cytosol]
   Genes: ABCA1

1530. HMR_0412
   adrenic acid [extracellular] → adrenic acid [cytosol]
   Genes: SLC27A4 or FABP6 or CD36 or FABP3 or FABP2 or SLC27A1 or FABP4 or FABP9 or ENSSHAG00000023439 or ENSSHAG00000025580 or FABP1

1531. HMR 0415 (HMR_0415)
   adrenic acid [cytosol] + ATP [cytosol] + H2O [cytosol] → ADP [cytosol] + adrenic acid [extracellular] + H+ [cytosol] + Pi [cytosol]
   Genes: ABCA1

1532. HMR_8944, EC 6.2.1.-
   adrenic acid [extracellular] + Na+ [extracellular] → adrenic acid [cytosol] + Na+ [cytosol]
   Genes: SLC27A4 or SLC27A1

1533. HMR_0312
   behenic acid [extracellular] → behenic acid [cytosol]
   Genes: SLC27A4 or FABP6 or CD36 or FABP3 or FABP2 or SLC27A1 or FABP4 or FABP9 or ENSSHAG00000023439 or ENSSHAG00000025580 or FABP1

1534. HMR 0317 (HMR_0317)
   ATP [cytosol] + behenic acid [cytosol] + H2O [cytosol] → ADP [cytosol] + behenic acid [extracellular] + H+ [cytosol] + Pi [cytosol]
   Genes: ABCA1

1535. HMR_0340
   cerotic acid [extracellular] → cerotic acid [cytosol]
   Genes: SLC27A4 or FABP6 or CD36 or FABP3 or FABP2 or SLC27A1 or FABP4 or FABP9 or ENSSHAG00000023439 or ENSSHAG00000025580 or FABP1

1536. HMR 0343 (HMR_0343)
   ATP [cytosol] + cerotic acid [cytosol] + H2O [cytosol] → ADP [cytosol] + cerotic acid [extracellular] + H+ [cytosol] + Pi [cytosol]
   Genes: ABCA1

1537. HMR 0322 (HMR_0322)
   cis-cetoleic acid [extracellular] → cis-cetoleic acid [cytosol]
   Genes: SLC27A4 or FABP6 or CD36 or FABP3 or FABP2 or SLC27A1 or FABP4 or FABP9 or ENSSHAG00000023439 or ENSSHAG00000025580 or FABP1

1538. HMR 0325 (HMR_0325)
   ATP [cytosol] + cis-cetoleic acid [cytosol] + H2O [cytosol] → ADP [cytosol] + cis-cetoleic acid [extracellular] + H+ [cytosol] + Pi [cytosol]
   Genes: ABCA1

1539. HMR_0318
   cis-erucic acid [extracellular] → cis-erucic acid [cytosol]
   Genes: SLC27A4 or FABP6 or CD36 or FABP3 or FABP2 or SLC27A1 or FABP4 or FABP9 or ENSSHAG00000023439 or ENSSHAG00000025580 or FABP1

1540. HMR 0321 (HMR_0321)
   ATP [cytosol] + cis-erucic acid [cytosol] + H2O [cytosol] → ADP [cytosol] + cis-erucic acid [extracellular] + H+ [cytosol] + Pi [cytosol]
   Genes: ABCA1

1541. HMR 0292 (HMR_0292)
   cis-gondoic acid [extracellular] → cis-gondoic acid [cytosol]
   Genes: SLC27A4 or FABP6 or CD36 or FABP3 or FABP2 or SLC27A1 or FABP4 or FABP9 or ENSSHAG00000023439 or ENSSHAG00000025580 or FABP1

1542. HMR_0295
   ATP [cytosol] + cis-gondoic acid [cytosol] + H2O [cytosol] → ADP [cytosol] + cis-gondoic acid [extracellular] + H+ [cytosol] + Pi [cytosol]
   Genes: ABCA1

1543. Transport of 11-Cis-Eicosenoate, Active (CE2510ABCt)
   ATP [cytosol] + cis-gondoic acid [extracellular] + H2O [cytosol] → ADP [cytosol] + cis-gondoic acid [cytosol] + H+ [cytosol] + Pi [cytosol]
   Genes: SLC27A4 or SLC27A5 or SLC27A2 or SLC27A1
   Evidence: PMID 16868315, 17901542, 17495600

1544. HMR_0258
   cis-vaccenic acid [extracellular] → cis-vaccenic acid [cytosol]
   Genes: SLC27A4 or FABP6 or CD36 or FABP3 or FABP2 or SLC27A1 or FABP4 or FABP9 or ENSSHAG00000023439 or ENSSHAG00000025580 or FABP1

1545. HMR 0261 (HMR_0261)
   ATP [cytosol] + cis-vaccenic acid [cytosol] + H2O [cytosol] → ADP [cytosol] + cis-vaccenic acid [extracellular] + H+ [cytosol] + Pi [cytosol]
   Genes: ABCA1

1546. HMR_0376
   DHA [extracellular] → DHA [cytosol]
   Genes: SLC27A4 or FABP6 or CD36 or FABP3 or FABP2 or SLC27A1 or FABP4 or FABP9 or ENSSHAG00000023439 or ENSSHAG00000025580 or FABP1

1547. HMR_0379
   ATP [cytosol] + DHA [cytosol] + H2O [cytosol] → ADP [cytosol] + DHA [extracellular] + H+ [cytosol] + Pi [cytosol]
   Genes: ABCA1

1548. HMR_8945, EC 6.2.1.-
   DHA [extracellular] + Na+ [extracellular] → DHA [cytosol] + Na+ [cytosol]
   Genes: SLC27A4 or SLC27A1

1549. HMR_0364
   DPA [extracellular] → DPA [cytosol]
   Genes: SLC27A4 or FABP6 or CD36 or FABP3 or FABP2 or SLC27A1 or FABP4 or FABP9 or ENSSHAG00000023439 or ENSSHAG00000025580 or FABP1